A KEGG organism pathway
Organism: Weissella jogaejeotgali (Prokaryotes > Bacteria > Bacilli > Weissella)
Genes are placed on KEGG's reference pathway by orthology. The organism may not use every step.

Reactions
- Propanoyl phosphate <=> Propanoyl-CoA. Propanoyl-CoA + Orthophosphate <=> Propanoyl phosphate + CoA (R00921, EC 2.3.1.8). Catalysed by phosphate acetyltransferase: FOL01_0528.
- Enzyme N6-(dihydrolipoyl)lysine => Enzyme N6-(lipoyl)lysine. Enzyme N6-(dihydrolipoyl)lysine + NAD+ <=> Enzyme N6-(lipoyl)lysine + NADH + H+ (R07618, EC 1.8.1.4). Catalysed by dihydrolipoyl dehydrogenase: FOL01_1165.
- Propanoate <=> Propanoyl phosphate. ATP + Propanoate <=> ADP + Propanoyl phosphate (R01353, EC 2.7.2.1). Catalysed by acetate kinase: FOL01_1391.
- Acetyl-CoA => Malonyl-CoA. ATP + Acetyl-CoA + HCO3- <=> ADP + Orthophosphate + Malonyl-CoA (R00742, EC 6.4.1.2). Catalysed by acetyl-CoA carboxylase, biotin carboxylase subunit: FOL01_0606; acetyl-CoA carboxylase carboxyl transferase subunit alpha: FOL01_0608; acetyl-CoA carboxylase carboxyl transferase subunit beta: FOL01_0607; acetyl-CoA carboxylase biotin carboxyl carrier protein: FOL01_0604.
- 2-Hydroxybutanoic acid <=> 2-Oxobutanoate. 2-Hydroxybutanoic acid + NAD+ <=> 2-Oxobutanoate + NADH + H+ (R01000, EC 1.1.1.27). Catalysed by L-lactate dehydrogenase: FOL01_1901.
- Hydroxyacetone => Propane-1,2-diol. Propane-1,2-diol + NAD+ <=> Hydroxyacetone + NADH + H+ (R10717, EC 1.1.1.6). Catalysed by glycerol dehydrogenase: FOL01_0882.
- (S)-Lactaldehyde <=> Methylglyoxal. (S)-Lactaldehyde + NAD+ <=> Methylglyoxal + NADH + H+ (R10715, EC 1.1.1.6). Catalysed by glycerol dehydrogenase: FOL01_0882.
- Propanal => Propane-1-ol. Propane-1-ol + NAD+ <=> Propanal + NADH + H+ (R02377, EC 1.1.1.202). Catalysed by 1,3-propanediol dehydrogenase: FOL01_1632.

Compounds on the reference map, across all species
Acetyl-CoA; Succinate; Thiamin diphosphate; Malonyl-CoA; Succinyl-CoA; beta-Alanine; Propanoyl-CoA; 2-Oxobutanoate; Glycerone phosphate; Propanoate; (S)-Lactate; 3-Oxopropanoate; (S)-Lactaldehyde; Propanal; Acrylic acid; Methylglyoxal; Propane-1,2-diol; (S)-Methylmalonyl-CoA; Propynoate; Lactoyl-CoA; Propenoyl-CoA; 3-Hydroxypropanoate; (R)-Methylmalonyl-CoA; Methylmalonate; 2-Methylcitrate; beta-Alanyl-CoA; Propanoyl phosphate; (Z)-But-2-ene-1,2,3-tricarboxylate; (2S,3R)-3-Hydroxybutane-1,2,3-tricarboxylate; Hydroxyacetone; 3-Hydroxypropionyl-CoA; Propane-1-ol; Propionyladenylate; 2-Hydroxybutanoic acid; 3-Oxopropionyl-CoA; (S)-Methylmalonate semialdehyde; Enzyme N6-(lipoyl)lysine; Enzyme N6-(dihydrolipoyl)lysine; 2-(alpha-Hydroxypropyl)thiamine diphosphate; Enzyme N6-(S-propyldihydrolipoyl)lysine; 2-Methyl-trans-aconitate

Name of this pathway: Propanoate metabolism - Weissella jogaejeotgali
KEGG pathway wjo00640
Class: Metabolism > Carbohydrate metabolism

Related pathways
- Glycolysis / Gluconeogenesis; Citrate cycle (TCA cycle); Glycine, serine and threonine metabolism; Cysteine and methionine metabolism; Valine, leucine and isoleucine degradation; Pyruvate metabolism; C5-Branched dibasic acid metabolism; Pantothenate and CoA biosynthesis
